Beta oxidation of branched-chain fatty acids (mitochondrial) in Homo sapiens
Subsystem of ecHumanGEM (ecModels, model), a genome-scale metabolic model of Homo sapiens. It holds 19 reactions and 10 genes.

1. (arm) (arm_HMR_3522)
   4(R),8-dimethyl-nonanoyl-CoA + FAD => pmet_HMR_3522  (mitochondria)
   Genes: ACADL or ACADM

2. (No1) (HMR_3522No1)
   0.00012346 prot_P28330 [cytosol] + pmet_HMR_3522 [mitochondria] => 4(R),8-dimethyl-trans-2-nonenoyl-CoA [mitochondria] + FADH2 [mitochondria]
   Genes: ACADL

3. (No1) (HMR_3523No1)
   4(R),8-dimethyl-trans-2-nonenoyl-CoA [mitochondria] + H2O [mitochondria] + 4.9017e-08 prot_P30084 [cytosol] + 4.9017e-08 prot_P40939 [cytosol] + 4.9017e-08 prot_Q08426 [cytosol] => 3(S)-hydroxy-4(R),8-dimethyl-nonanoyl-CoA [mitochondria]
   Genes: HADHA and EHHADH and ECHS1

4. (No1) (HMR_3524No1)
   3(S)-hydroxy-4(R),8-dimethyl-nonanoyl-CoA [mitochondria] + NAD+ [mitochondria] + 1.5288e-07 prot_P40939 [cytosol] + 1.5288e-07 prot_Q16836 [cytosol] + 1.5288e-07 prot_Q99714 [cytosol] => 3-oxo-4(R),8-dimethyl-nonanoyl-CoA [mitochondria] + H+ [mitochondria] + NADH [mitochondria]
   Genes: HSD17B10 and HADHA and HADH

5. (No1) (HMR_3525No1)
   3-oxo-4(R),8-dimethyl-nonanoyl-CoA [mitochondria] + CoA [mitochondria] + 3.858e-09 prot_P40939 [cytosol] + 3.858e-09 prot_P42765 [cytosol] + 3.858e-09 prot_P55084 [cytosol] => 2(R),6-dimethyl-heptanoyl-CoA [mitochondria] + acetyl-CoA [mitochondria]
   Genes: HADHA and HADHB and ACAA2

6. (No1) (HMR_3526No1)
   2(R),6-dimethyl-heptanoyl-CoA [mitochondria] + 4.5612e-06 prot_Q9UHK6 [cytosol] => 2(S),6-dimethyl-heptanoyl-CoA [mitochondria]
   Genes: AMACR

7. (arm) (arm_HMR_3527)
   2(S),6-dimethyl-heptanoyl-CoA + FAD => pmet_HMR_3527  (mitochondria)
   Genes: ACADL or ACADM

8. (No1) (HMR_3527No1)
   0.00012346 prot_P28330 [cytosol] + pmet_HMR_3527 [mitochondria] => 2,6-dimethyl-trans-2-heptenoyl-CoA [mitochondria] + FADH2 [mitochondria]
   Genes: ACADL

9. (No1) (HMR_3528No1)
   2,6-dimethyl-trans-2-heptenoyl-CoA [mitochondria] + H2O [mitochondria] + 4.9017e-08 prot_P30084 [cytosol] + 4.9017e-08 prot_P40939 [cytosol] + 4.9017e-08 prot_Q08426 [cytosol] => 3(S)-hydroxy-2(S),6-dimethyl-heptanoyl-CoA [mitochondria]
   Genes: HADHA and EHHADH and ECHS1

10. (No1) (HMR_3529No1)
   3(S)-hydroxy-2(S),6-dimethyl-heptanoyl-CoA [mitochondria] + NAD+ [mitochondria] + 1.5288e-07 prot_P40939 [cytosol] + 1.5288e-07 prot_Q16836 [cytosol] + 1.5288e-07 prot_Q99714 [cytosol] => 3-oxo-(2S)-methylisocapryloyl-CoA [mitochondria] + H+ [mitochondria] + NADH [mitochondria]
   Genes: HSD17B10 and HADHA and HADH

11. (No1) (HMR_3530No1)
   3-oxo-(2S)-methylisocapryloyl-CoA [mitochondria] + CoA [mitochondria] + 3.858e-09 prot_P40939 [cytosol] + 3.858e-09 prot_P42765 [cytosol] + 3.858e-09 prot_P55084 [cytosol] => 4-methyl-pentanoyl-CoA [mitochondria] + propanoyl-CoA [mitochondria]
   Genes: HADHA and HADHB and ACAA2

12. (arm) (arm_HMR_3531)
   4-methyl-pentanoyl-CoA + FAD => pmet_HMR_3531  (mitochondria)
   Genes: ACADL or ACADM

13. (No1) (HMR_3531No1)
   0.00012346 prot_P28330 [cytosol] + pmet_HMR_3531 [mitochondria] => 4-methyl-trans-2-pentenoyl-CoA [mitochondria] + FADH2 [mitochondria]
   Genes: ACADL

14. (No1) (HMR_3532No1)
   4-methyl-trans-2-pentenoyl-CoA [mitochondria] + H2O [mitochondria] + 4.9017e-08 prot_P30084 [cytosol] + 4.9017e-08 prot_P40939 [cytosol] + 4.9017e-08 prot_Q08426 [cytosol] => 3(S)-hydroxy-4-methyl-pentanoyl-CoA [mitochondria]
   Genes: HADHA and EHHADH and ECHS1

15. (No1) (HMR_3533No1)
   3(S)-hydroxy-4-methyl-pentanoyl-CoA [mitochondria] + NAD+ [mitochondria] + 1.5288e-07 prot_P40939 [cytosol] + 1.5288e-07 prot_Q16836 [cytosol] + 1.5288e-07 prot_Q99714 [cytosol] => 3-oxo-4-methyl-pentanoyl-CoA [mitochondria] + H+ [mitochondria] + NADH [mitochondria]
   Genes: HSD17B10 and HADHA and HADH

16. (No1) (HMR_3534No1)
   3-oxo-4-methyl-pentanoyl-CoA [mitochondria] + CoA [mitochondria] + 3.858e-09 prot_P40939 [cytosol] + 3.858e-09 prot_P42765 [cytosol] + 3.858e-09 prot_P55084 [cytosol] => acetyl-CoA [mitochondria] + isobutyryl-CoA [mitochondria]
   Genes: HADHA and HADHB and ACAA2

17. (No2) (HMR_3531No2)
   1.4468e-05 prot_P11310 [cytosol] + pmet_HMR_3531 [mitochondria] => 4-methyl-trans-2-pentenoyl-CoA [mitochondria] + FADH2 [mitochondria]
   Genes: ACADM

18. (No2) (HMR_3527No2)
   1.4468e-05 prot_P11310 [cytosol] + pmet_HMR_3527 [mitochondria] => 2,6-dimethyl-trans-2-heptenoyl-CoA [mitochondria] + FADH2 [mitochondria]
   Genes: ACADM

19. (No2) (HMR_3522No2)
   1.4468e-05 prot_P11310 [cytosol] + pmet_HMR_3522 [mitochondria] => 4(R),8-dimethyl-trans-2-nonenoyl-CoA [mitochondria] + FADH2 [mitochondria]
   Genes: ACADM